Organism: Corchorus capsularis. Proteins placed by automatic annotation (unreviewed entries).

Sub-pathway: L-cysteine from L-serine
Step 1 of 2: serine O-acetyltransferase (EC 2.3.1.30). Genes: CCACVL1_20608 (A0A1R3HAF1)
  L-serine + acetyl-CoA = O-acetyl-L-serine + CoA [RHEA:24560]

Not placed at a step:
Other members. Genes: CCACVL1_00550 (A0A1R3KWG7)

Pathway: L-cysteine biosynthesis (amino-acid biosynthesis) in Corchorus capsularis.
